Fatty acid biosynthesis in Cyanobacterium aponinum PCC 10605

Class: Lipid metabolism. Proteins placed by automatic annotation (unreviewed entries).

Member: beta-ketoacyl-[acyl-carrier-protein] synthase III (EC 2.3.1.180); branched-chain beta-ketoacyl-[acyl-carrier-protein] synthase (EC 2.3.1.300). Genes: fabH (Cyan10605_1124, K9Z229)
  malonyl-[ACP] + acetyl-CoA + H(+) = 3-oxobutanoyl-[ACP] + CO2 + CoA [RHEA:12080]
  2-methylpropanoyl-CoA + malonyl-[ACP] + H(+) = 4-methyl-3-oxopentanoyl-[ACP] + CO2 + CoA [RHEA:42268]
  3-methylbutanoyl-CoA + malonyl-[ACP] + H(+) = 5-methyl-3-oxohexanoyl-[ACP] + CO2 + CoA [RHEA:42272]
  (2S)-2-methylbutanoyl-CoA + malonyl-[ACP] + H(+) = (4S)-4-methyl-3-oxohexanoyl-[ACP] + CO2 + CoA [RHEA:42276]
Member: 3-oxoacyl-[acyl-carrier-protein] reductase (EC 1.1.1.100). Genes: Cyan10605_1563 (K9Z4M2)
  a (3R)-hydroxyacyl-[ACP] + NADP(+) = a 3-oxoacyl-[ACP] + NADPH + H(+) [RHEA:17397]
Member: beta-ketoacyl-[acyl-carrier-protein] synthase I (EC 2.3.1.41); beta-ketoacyl-[acyl-carrier-protein] synthase II (EC 2.3.1.179). Genes: Cyan10605_0798 (K9Z150)
  a fatty acyl-[ACP] + malonyl-[ACP] + H(+) = a 3-oxoacyl-[ACP] + holo-[ACP] + CO2 [RHEA:22836]
  (9Z)-hexadecenoyl-[ACP] + malonyl-[ACP] + H(+) = 3-oxo-(11Z)-octadecenoyl-[ACP] + holo-[ACP] + CO2 [RHEA:55040]
Other members. Genes: acpP (Cyan10605_0797, K9Z2X0), Cyan10605_2579 (K9Z7E3)
